# Solute transport > carrier-mediated transport > DMT superfamily > NST-TPT group

Organism: Actinidia chinensis
Source: MapMan bin assignment (PLAZA 5.0)

Solute transport > carrier-mediated transport > DMT superfamily > NST-TPT group > phosphometabolite transporter (TPT/PPT/GPT/XPT) (9):
Actinidia26142 Actinidia07603 Actinidia09709 Actinidia19915 Actinidia11844 Actinidia31941 Actinidia21595 Actinidia35757 Actinidia09919

Solute transport > carrier-mediated transport > DMT superfamily > NST-TPT group > nucleotide sugar transporter (UAfT) (4):
Actinidia06398 Actinidia18504 Actinidia18835 Actinidia35182

Solute transport > carrier-mediated transport > DMT superfamily > NST-TPT group > nucleotide sugar transporter (UUAT) (5):
Actinidia13791, Actinidia13911, Actinidia17670, Actinidia29668, Actinidia38129

Solute transport > carrier-mediated transport > DMT superfamily > NST-TPT group > phosphometabolite transporter (KVAG) (2):
- Actinidia02616
- Actinidia06598

Solute transport > carrier-mediated transport > DMT superfamily > NST-TPT group > nucleotide sugar transporter (URGT/UXT) (9):
- Actinidia26115
- Actinidia37899
- Actinidia11619
- Actinidia34491
- Actinidia29548
- Actinidia07144
- Actinidia24109
- Actinidia23171
- Actinidia17978

Solute transport > carrier-mediated transport > DMT superfamily > NST-TPT group > nucleotide sugar transporter (GONST1/2/3/4) (8):
- Actinidia09388
- Actinidia31777
- Actinidia25151
- Actinidia20075
- Actinidia26417
- Actinidia06620
- Actinidia20313
- Actinidia28427

Solute transport > carrier-mediated transport > DMT superfamily > NST-TPT group > nucleotide sugar transporter (UTR1/5) (8):
Actinidia03777 Actinidia08219 Actinidia19859 Actinidia27149 Actinidia30706 Actinidia31460 Actinidia33448 Actinidia33854

Solute transport > carrier-mediated transport > DMT superfamily > NST-TPT group > nucleotide sugar transporter (UTR6) (3):
- Actinidia35960
- Actinidia11309
- Actinidia39858

Solute transport > carrier-mediated transport > DMT superfamily > NST-TPT group > nucleotide sugar transporter (CSTLP) (4):
- Actinidia10106
- Actinidia20579
- Actinidia20200
- Actinidia17990

Solute transport > carrier-mediated transport > DMT superfamily > NST-TPT group > nucleotide sugar transporter (UTR7) (3):
- Actinidia14602
- Actinidia22269
- Actinidia21960

Solute transport > carrier-mediated transport > DMT superfamily > NST-TPT group > nucleotide sugar transporter (ROCK) (2):
Actinidia28231, Actinidia28865

Identifier: 24.2.1.1
Parent bin: Solute transport > carrier-mediated transport > DMT superfamily
Child terms with annotated genes: Solute transport > carrier-mediated transport > DMT superfamily > NST-TPT group > phosphometabolite transporter (TPT/PPT/GPT/XPT) (9); Solute transport > carrier-mediated transport > DMT superfamily > NST-TPT group > nucleotide sugar transporter (UAfT) (4); Solute transport > carrier-mediated transport > DMT superfamily > NST-TPT group > nucleotide sugar transporter (UUAT) (5); Solute transport > carrier-mediated transport > DMT superfamily > NST-TPT group > phosphometabolite transporter (KVAG) (2); Solute transport > carrier-mediated transport > DMT superfamily > NST-TPT group > nucleotide sugar transporter (URGT/UXT) (9); Solute transport > carrier-mediated transport > DMT superfamily > NST-TPT group > nucleotide sugar transporter (GONST1/2/3/4) (8); Solute transport > carrier-mediated transport > DMT superfamily > NST-TPT group > nucleotide sugar transporter (UTR1/5) (8); Solute transport > carrier-mediated transport > DMT superfamily > NST-TPT group > nucleotide sugar transporter (UTR6) (3); Solute transport > carrier-mediated transport > DMT superfamily > NST-TPT group > nucleotide sugar transporter (CSTLP) (4); Solute transport > carrier-mediated transport > DMT superfamily > NST-TPT group > nucleotide sugar transporter (UTR7) (3); Solute transport > carrier-mediated transport > DMT superfamily > NST-TPT group > nucleotide sugar transporter (ROCK) (2)
